Glycogen metabolism in Molossus molossus

Class: Glycan biosynthesis. Proteins placed by automatic annotation (unreviewed entries).

Other members. Genes: HJG59_014165 (A0A7J8C9Z4), HJG59_014163 (A0A7J8J7B5), HJG59_014164 (A0A7J8J7E1)
